EMBL GEMs Leptospira noguchii serovar Panama str CZ214: Redox Metabolism
Organism: Leptospira noguchii serovar Panama str CZ214
3 reactions and 2 genes.
The model file names no subsystems; reactions are grouped by the subsystem or pathway that their identifiers have in BiGG, VMH, KEGG or MetaCyc, so a group may be only a fragment of its pathway.

reaction | equation | compartment | EC | gene rule | PMID
Aldehyde dehydrogenase  formaldehyde  NAD | Formaldehyde + H2O + Nicotinamide adenine dinucleotide => Formate + 2 H+ + Nicotinamide adenine dinucleotide - reduced | cytosol | 1.2.1.46 | WP_002176380.1 | -
MYCTR | Nicotinamide adenine dinucleotide phosphate + 2 Mycothiol (reduced) <=> H+ + Nicotinamide adenine dinucleotide phosphate - reduced + Mycothiol (oxidized - dimer) | cytosol | - | WP_002176588.1 | -
MYCTR2 | Oxidized glutathione + 2 Mycothiol (reduced) <=> 2 Reduced glutathione + Mycothiol (oxidized - dimer) | cytosol | - | WP_002176588.1 | -